Enzyme: Jmjd1c
Organism: Mus musculus (translated from human by orthology)
Modification: demethylation
Protein name: Jumonji domain-containing protein 1C

Substrates and sites (the sources may list a subunit or partner of the modifying enzyme):
- H3-3a; H3-3b: Lys10 [SIGNOR; PMID 32034158]
- H3c1; H3c8; H3c10; H3c11: Lys10 [SIGNOR; PMID 32034158]
- H3c2; H3c3; H3c4; H3c6; H3c7; H3c13; H3c14; H3c15: Lys10 [SIGNOR; PMID 32034158]